# Colorectal cancer - Apodemus sylvaticus (European woodmouse)
KEGG pathway asyl05210
Organism: Apodemus sylvaticus (European woodmouse) (Eukaryotes > Animals > Mammals > Rodents)
Derived from the reference map by orthology, which does not show that the pathway is active here.
Class: Human Diseases > Cancer: specific types

Colorectal cancer (CRC) is the second largest cause of cancer-related deaths in Western countries. CRC arises from the colorectal epithelium as a result of the accumulation of genetic alterations in defined oncogenes and tumour suppressor genes (TSG). Two major mechanisms of genomic instability have been identified in sporadic CRC progression. The first, known as chromosomal instability (CIN), results from a series of genetic changes that involve the activation of oncogenes such as K-ras and inactivation of TSG such as p53, DCC/Smad4, and APC. The second, known as microsatellite instability (MSI), results from inactivation of the DNA mismatch repair genes MLH1 and/or MSH2 by hypermethylation of their promoter, and secondary mutation of genes with coding microsatellites, such as transforming growth factor receptor II (TGF-RII) and BAX. Hereditary syndromes have germline mutations in specific genes (mutation in the tumour suppressor gene APC on chromosome 5q in FAP, mutated DNA mismatch repair genes in HNPCC).

[Interactions and regulation (reference wiring, genes placed by orthology)]
* Gsk3b has lost its interaction with Ctnnb1.
* Ctnnb1 activates Tcf7 group (Tcf7, Tcf7l1, Tcf7l2, Lef1).
* Tcf7 group induces expression of Birc5, Myc and Ccnd1.
* Kras activates Pik3cd group (Pik3cd, Pik3ca, Pik3cb, Pik3r1, Pik3r2, Pik3r3), Braf group (Braf, Raf1, Araf, 127682052 [BRAF]) and Ralgds.
* Pik3cd group activates Akt2/Akt1/Akt3.
* Akt2/Akt1/Akt3 phosphorylates Gsk3b, Bad and Casp9.
* Braf group phosphorylates Map2k1/Map2k2.
* Map2k1/Map2k2 phosphorylates Mapk1/Mapk3.
* Mapk1/Mapk3 phosphorylates Jun, Fos and Myc.
* Myc induces expression of Ccnd1.
* Fos induces expression of Ccnd1.
* Jun induces expression of Ccnd1.
* Ralgds activates Rala/Ralb.
* Rala/Ralb activates Rac1 group (Rac1, Rac2, Rac3, Rhoa, 127678704 [RHOA]).
* Rac1 group activates Mapk8/Mapk9/Mapk10.
* The complex of Tgfbr1 + Tgfbr2 has lost its interaction with Smad2/Smad3.
* Smad2/Smad3 binds Smad4.
* Casp3 activates Dcc.
* Dcc has lost its interaction with the complex of Casp9 + Appl1.
* The complex of Casp9 + Appl1 has lost its interaction with Casp3.
* Bax inhibits Bcl2.
* Egf activates Egfr.
* Egfr activates Grb2.
* Egfr indirectly activates Pik3cd group.
* Grb2 activates Sos2/Sos1.
* Sos2/Sos1 activates Hras group (Hras, Kras, Nras, 127681645 [NRAS]).
* Hras group activates Braf group.
* Braf group activates Map2k1/Map2k2 by phosphorylation.
* Map2k1/Map2k2 activates Mapk1/Mapk3 by phosphorylation.
* Pik3cd group activates Phosphatidylinositol-3,4,5-trisphosphate.
* Phosphatidylinositol-3,4,5-trisphosphate activates Akt2/Akt1/Akt3.
* Akt2/Akt1/Akt3 activates Mtor.
* Mtor activates Rps6kb2/Rps6kb1.
* Pmaip1 inhibits Bcl2.
* Bcl2l11 inhibits Bcl2.
* Bad inhibits Bcl2.
* Bbc3 inhibits Bcl2.
* Tp53 has lost its interaction with Cdkn1a, Gadd45g/Gadd45b/Gadd45a, Bax, Bak1, Ddb2 and Polk.
* Tgfa activates Egfr.
* Ereg activates Egfr.
* Areg activates Egfr.

[Genes]
* Pik3cd (127681686): phosphatidylinositol-4,5-bisphosphate 3-kinase catalytic subunit alpha/beta/delta [K00922; EC 2.7.1.153]
* Pik3ca (127683433): phosphatidylinositol-4,5-bisphosphate 3-kinase catalytic subunit alpha/beta/delta [K00922; EC 2.7.1.153]
* Pik3cb (127689538): phosphatidylinositol-4,5-bisphosphate 3-kinase catalytic subunit alpha/beta/delta [K00922; EC 2.7.1.153]
* Apc (127664007): (RefSeq) adenomatous polyposis coli protein isoform X1 [K02085]
* Apc2 (127671274): (RefSeq) adenomatous polyposis coli protein 2 [K02085]
* Ctnnb1 (127688379): catenin beta 1 [K02105]
* Axin1 (127693735): axin 1 [K02157]
* Bad (127691417): Bcl-2-antagonist of cell death [K02158]
* Bax (127669235): apoptosis regulator BAX [K02159]
* Bcl2 (127697621): apoptosis regulator Bcl-2 [K02161]
* Casp3 (127668739): caspase 3 [K02187; EC 3.4.22.56]
* Tcf7 (127695303): transcription factor 7 [K02620]
* Pik3r1 (127667050): phosphoinositide-3-kinase regulatory subunit alpha/beta/delta [K02649]
* Pik3r2 (127668454): phosphoinositide-3-kinase regulatory subunit alpha/beta/delta [K02649]
* Pik3r3 (127681120): phosphoinositide-3-kinase regulatory subunit alpha/beta/delta [K02649]
* Hras (127694304): (RefSeq) GTPase HRas isoform X1 [K02833]
* Gsk3b (127666198): (RefSeq) glycogen synthase kinase-3 beta isoform X1 [K03083; EC 2.7.11.26]
* Sos2 (127687277): son of sevenless [K03099]
* Sos1 (127687639): son of sevenless [K03099]
* Polk (127667048): DNA polymerase kappa [K03511; EC 2.7.7.7]
* Egf (127682699): epidermal growth factor [K04357]
* Egfr (127696026): (RefSeq) epidermal growth factor receptor [K04361; EC 2.7.10.1]
* Grb2 (127695574): growth factor receptor-bound protein 2 [K04364]
* Braf (127678509): B-Raf proto-oncogene serine/threonine-protein kinase [K04365; EC 2.7.11.1]
* 127682052: B-Raf proto-oncogene serine/threonine-protein kinase [K04365; EC 2.7.11.1]
* Raf1 (127679072): RAF proto-oncogene serine/threonine-protein kinase [K04366; EC 2.7.11.1]
* Map2k1 (127688925): mitogen-activated protein kinase kinase 1 [K04368; EC 2.7.12.2]
* Map2k2 (127670680): mitogen-activated protein kinase kinase 2 [K04369; EC 2.7.12.2]
* Mapk1 (127665757): (RefSeq) mitogen-activated protein kinase 1 [K04371; EC 2.7.11.24]
* Mapk3 (127696363): (RefSeq) mitogen-activated protein kinase 3 [K04371; EC 2.7.11.24]
* Myc (127667821): Myc proto-oncogene protein [K04377]
* Fos (127687102): proto-oncogene protein c-fos [K04379]
* Axin2 (127694655): (RefSeq) axin-2 [K04385]
* Tgfbr2 (127688430): TGF-beta receptor type-2 [K04388; EC 2.7.11.30]
* Rac1 (127673107): (RefSeq) ras-related C3 botulinum toxin substrate 1 [K04392]
* Casp9 (127681580): caspase 9 [K04399; EC 3.4.22.62]
* Gadd45g (127664637): (RefSeq) growth arrest and DNA damage-inducible protein GADD45 gamma [K04402]
* Gadd45b (127670834): (RefSeq) growth arrest and DNA damage-inducible protein GADD45 beta [K04402]
* Gadd45a (127678710): (RefSeq) growth arrest and DNA damage-inducible protein GADD45 alpha [K04402]
* Mapk8 (127690613): mitogen-activated protein kinase 8/9/10 (c-Jun N-terminal kinase) [K04440; EC 2.7.11.24]
* Mapk9 (127693530): mitogen-activated protein kinase 8/9/10 (c-Jun N-terminal kinase) [K04440; EC 2.7.11.24]
* Mapk10 (127696261): mitogen-activated protein kinase 8/9/10 (c-Jun N-terminal kinase) [K04440; EC 2.7.11.24]
* Jun (127680955): transcription factor AP-1 [K04448]
* Tp53 (127694234): (RefSeq) cellular tumor antigen p53 isoform X1 [K04451]
* Akt2 (127672764): RAC serine/threonine-protein kinase [K04456; EC 2.7.11.1]
* Akt1 (127686902): RAC serine/threonine-protein kinase [K04456; EC 2.7.11.1]
* Akt3 (127697194): RAC serine/threonine-protein kinase [K04456; EC 2.7.11.1]
* Tcf7l1 (127678793): transcription factor 7-like 1 [K04490]
* Tcf7l2 (127685650): transcription factor 7-like 2 [K04491]
* Lef1 (127682687): lymphoid enhancer-binding factor 1 [K04492]
* Smad2 (127664157): mothers against decapentaplegic homolog 2 [K04500]
* Smad4 (127698144): mothers against decapentaplegic homolog 4 [K04501]
* Ccnd1 (127693475): G1/S-specific cyclin-D1 [K04503]
* 127678704: transforming protein RhoA-like [K04513]
* Rhoa (127688540): (RefSeq) transforming protein RhoA [K04513]
* Tgfbr1 (127680783): TGF-beta receptor type-1 [K04674; EC 2.7.11.30]
* Rps6kb2 (127692973): ribosomal protein S6 kinase beta [K04688; EC 2.7.11.1]
* Rps6kb1 (127694680): ribosomal protein S6 kinase beta [K04688; EC 2.7.11.1]
* Cdkn1a (127669855): cyclin-dependent kinase inhibitor 1A [K06625]
* Dcc (127663974): deleted in colorectal carcinoma [K06765]
* Mtor (127681663): serine/threonine-protein kinase mTOR [K07203; EC 2.7.11.1]
* Kras (127679399): (RefSeq) GTPase KRas isoform X1 [K07827]
* 127681645: LOW QUALITY PROTEIN: GTPase NRas-like [K07828]
* Nras (127682882): (RefSeq) GTPase NRas [K07828]
* Rala (127664817): (RefSeq) ras-related protein Ral-A [K07834]
* Ralb (127697815): (RefSeq) ras-related protein Ral-B [K07835]
* Rac2 (127667509): (RefSeq) ras-related C3 botulinum toxin substrate 2 [K07860]
* Rac3 (127694194): (RefSeq) ras-related C3 botulinum toxin substrate 3 isoform X1 [K07861]
* Birc5 (127694564): (RefSeq) baculoviral IAP repeat-containing protein 5 [K08731]
* Ralgds (127685131): ral guanine nucleotide dissociation stimulator [K08732]
* Appl1 (127690544): DCC-interacting protein 13 alpha [K08733]
* Mlh1 (127688455): DNA mismatch repair protein MLH1 [K08734]
* Msh2 (127687691): DNA mismatch repair protein MSH2 [K08735]
* Msh3 (127666555): DNA mismatch repair protein MSH3 [K08736]
* Msh6 (127687694): DNA mismatch repair protein MSH6 [K08737]
* 127684206: cytochrome c, testis-specific [K08738]
* Tgfa (127678044): transforming growth factor, alpha [K08774]
* Araf (127674830): A-Raf proto-oncogene serine/threonine-protein kinase [K08845; EC 2.7.11.1]
* Areg (127695865): amphiregulin [K09782]
* Ereg (127696331): epiregulin [K09784]
* Pmaip1 (127663953): phorbol-12-myristate-13-acetate-induced protein 1 [K10131]
* Bbc3 (127676304): Bcl-2-binding component 3 [K10132]
* Ddb2 (127685611): DNA damage-binding protein 2 [K10140]
* Tgfb1 (127673103): transforming growth factor beta-1 [K13375]
* Tgfb2 (127697600): transforming growth factor beta-2 [K13376]
* Tgfb3 (127687097): transforming growth factor beta-3 [K13377]
* Bak1 (127669491): Bcl-2 homologous antagonist/killer [K14021]
* Bcl2l11 (127685888): Bcl-2-like protein 11 [K16341]
* Smad3 (127688928): mothers against decapentaplegic homolog 3 [K23605]
